Aminoacyl-tRNA synthetases in Silicimonas algicola KC90

Genome GCF_003970735.1 (Alphaproteobacteria); 22 of 26 orthologous groups present.

- AlaS, Alanyl-tRNA synthetase (COG0013; EC 6.1.1.7): EF888_RS12225 (WP_109758324.1, 888 aa)
  tRNA(Ala) + L-alanine + ATP = L-alanyl-tRNA(Ala) + AMP + diphosphate
- ArgS, Arginyl-tRNA synthetase (COG0018; EC 6.1.1.19): EF888_RS08510 (WP_109758596.1, 574 aa)
  tRNA(Arg) + L-arginine + ATP = L-arginyl-tRNA(Arg) + AMP + diphosphate
- AspS, Aspartyl-tRNA synthetase (COG0173; EC 6.1.1.12): EF888_RS16160 (WP_109759831.1, 593 aa)
  tRNA(Asp) + L-aspartate + ATP = L-aspartyl-tRNA(Asp) + AMP + diphosphate
- CysS, Cysteinyl-tRNA synthetase (COG0215; EC 6.1.1.16): EF888_RS12195 (WP_109758330.1, 461 aa)
  tRNA(Cys) + L-cysteine + ATP = L-cysteinyl-tRNA(Cys) + AMP + diphosphate
- GatA, Asp-tRNAAsn/Glu-tRNAGln amidotransferase A subunit or related amidase (COG0154; EC 6.3.5.7): EF888_RS01155 (WP_164721533.1, 440 aa), EF888_RS01705 (WP_109757164.1, 478 aa), EF888_RS01730 (WP_109757167.1, 485 aa), EF888_RS03745 (WP_109757517.1, 494 aa), EF888_RS06020 (WP_109761116.1, 599 aa), EF888_RS15780 (WP_109759894.1, 449 aa)
  L-glutamyl-tRNA(Gln) + L-glutamine + ATP + H2O = L-glutaminyl-tRNA(Gln) + L-glutamate + ADP + phosphate + H(+)
- GatB, Asp-tRNAAsn/Glu-tRNAGln amidotransferase B subunit (COG0064): EF888_RS06660 (WP_109760242.1, 503 aa)
- GatC, Asp-tRNAAsn/Glu-tRNAGln amidotransferase C subunit (COG0721): EF888_RS03740 (WP_109757516.1, 95 aa)
- GlyS, Glycyl-tRNA synthetase beta subunit (COG0751; EC 6.1.1.14): EF888_RS09510 (WP_109758774.1, 693 aa)
  tRNA(Gly) + glycine + ATP = glycyl-tRNA(Gly) + AMP + diphosphate
- GlyQ, Glycyl-tRNA synthetase alpha subunit (COG0752; EC 6.1.1.14): EF888_RS09495 (WP_109758771.1, 313 aa)
  tRNA(Gly) + glycine + ATP = glycyl-tRNA(Gly) + AMP + diphosphate
- HisS, Histidyl-tRNA synthetase (COG0124; EC 6.1.1.21): EF888_RS18335 (WP_109759434.1, 541 aa)
  tRNA(His) + L-histidine + ATP = L-histidyl-tRNA(His) + AMP + diphosphate + H(+)
- IleS, Isoleucyl-tRNA synthetase (COG0060; EC 6.1.1.5): EF888_RS04255 (WP_109757603.1, 996 aa)
  tRNA(Ile) + L-isoleucine + ATP = L-isoleucyl-tRNA(Ile) + AMP + diphosphate
- LeuS, Leucyl-tRNA synthetase (COG0495; EC 6.1.1.4): EF888_RS00870 (WP_109760598.1, 852 aa)
  tRNA(Leu) + L-leucine + ATP = L-leucyl-tRNA(Leu) + AMP + diphosphate
- LysS, Lysyl-tRNA synthetase (class I) (COG1384; EC 6.1.1.6): EF888_RS17895 (WP_109759509.1, 525 aa)
  tRNA(Lys) + L-lysine + ATP = L-lysyl-tRNA(Lys) + AMP + diphosphate
- MetG, Methionyl-tRNA synthetase (COG0143; EC 6.1.1.10): EF888_RS03935 (WP_109757545.1, 571 aa)
  tRNA(Met) + L-methionine + ATP = L-methionyl-tRNA(Met) + AMP + diphosphate
- PheS, Phenylalanyl-tRNA synthetase alpha subunit (COG0016; EC 6.1.1.20): EF888_RS18875 (WP_109760884.1, 354 aa)
  tRNA(Phe) + L-phenylalanine + ATP = L-phenylalanyl-tRNA(Phe) + AMP + diphosphate + H(+)
- PheT, Phenylalanyl-tRNA synthetase beta subunit (COG0072; EC 6.1.1.20): EF888_RS18865 (WP_109760886.1, 797 aa)
  tRNA(Phe) + L-phenylalanine + ATP = L-phenylalanyl-tRNA(Phe) + AMP + diphosphate + H(+)
- ProS, Prolyl-tRNA synthetase (COG0442; EC 6.1.1.15): EF888_RS16345 (WP_109759798.1, 445 aa)
  tRNA(Pro) + L-proline + ATP = L-prolyl-tRNA(Pro) + AMP + diphosphate
- SerS, Seryl-tRNA synthetase (COG0172; EC 6.1.1.11): EF888_RS10710 (WP_109758994.1, 429 aa)
  (1) tRNA(Ser) + L-serine + ATP = L-seryl-tRNA(Ser) + AMP + diphosphate + H(+). (2) tRNA(Sec) + L-serine + ATP = L-seryl-tRNA(Sec) + AMP + diphosphate + H(+)
- TrpS, Tryptophanyl-tRNA synthetase (COG0180; EC 6.1.1.2): EF888_RS03100 (WP_109757401.1, 341 aa)
  tRNA(Trp) + L-tryptophan + ATP = L-tryptophyl-tRNA(Trp) + AMP + diphosphate + H(+)
- TyrS, Tyrosyl-tRNA synthetase (COG0162; EC 6.1.1.1): EF888_RS12055 (WP_109758356.1, 417 aa)
  tRNA(Tyr) + L-tyrosine + ATP = L-tyrosyl-tRNA(Tyr) + AMP + diphosphate + H(+)
- ThrS, Threonyl-tRNA synthetase (COG0441; EC 6.1.1.3): EF888_RS03305 (WP_109757439.1, 649 aa)
  tRNA(Thr) + L-threonine + ATP = L-threonyl-tRNA(Thr) + AMP + diphosphate + H(+)
- ValS, Valyl-tRNA synthetase (COG0525; EC 6.1.1.9): EF888_RS09125 (WP_109758701.1, 1056 aa)
  tRNA(Val) + L-valine + ATP = L-valyl-tRNA(Val) + AMP + diphosphate
Not found in this genome: AsnS (COG0017), GRS1 (COG0423), LysU (COG1190), SepRS (COG2024)
